One subsystem of EMBL GEMs Psychrobacter alimentarius PAMC 27889, a genome-scale metabolic model of Psychrobacter alimentarius PAMC 27889: 12 reactions and 14 genes.
The model file names no subsystems; reactions are grouped by the subsystem or pathway that their identifiers have in BiGG, VMH, KEGG or MetaCyc, so a group may be only a fragment of its pathway.

- L-Aspartate 4-semialdehyde + NADP+ + Phosphate <-> 4-Phospho-L-aspartate + H+ + NADPH in the cytosol. Aspartate-semialdehyde dehydrogenase (EC 1.2.1.11), encoded by asd [WP_062844123_1].
- L-Aspartate + ATP <-> 4-Phospho-L-aspartate + ADP in the cytosol. Aspartate kinase (EC 2.7.2.4), encoded by A3K91_RS04445 [WP_062844175_1].
- L-Allo-threonine + NADP+ <-> L-2-Amino-3-oxobutanoate + H+ + NADPH in the cytosol. L-allo-threonine dehydrogenase (EC 1.1.1.381), encoded by A3K91_RS12610 [WP_062845580_1] or A3K91_RS08045 [WP_084387307_1].
- L-Aspartate 4-semialdehyde + Pyruvate -> 2,3-Dihydrodipicolinate + H+ + 2 H2O in the cytosol. Dihydrodipicolinate synthase, encoded by dapA [WP_062843606_1] or dapA [WP_062844442_1].
- 2,3-Dihydrodipicolinate + H+ + NADPH -> NADP+ + 2,3,4,5-Tetrahydrodipicolinate in the cytosol. Dihydrodipicolinate reductase (NADPH) (EC 1.3.1.26), encoded by dapB [WP_062843486_1].
- H2O + Succinyl-CoA + 2,3,4,5-Tetrahydrodipicolinate -> CoA + N-Succinyl-2-L-amino-6-oxoheptanedioate in the cytosol. Tetrahydrodipicolinate succinylase (EC 2.3.1.117), encoded by A3K91_RS03735 [WP_062844056_1] or dapD [WP_062845016_1].
- 2-Oxoglutarate + N-Succinyl-LL-2,6-diaminoheptanedioate <-> L-Glutamate + N-Succinyl-2-L-amino-6-oxoheptanedioate in the cytosol. Succinyldiaminopimelate transaminase (EC 2.6.1.17), encoded by dapC [WP_062843878_1].
- ATP + L-Homoserine -> ADP + H+ + O-Phospho-L-homoserine in the cytosol. Homoserine kinase (EC 2.7.1.39), encoded by A3K91_RS13230 [WP_062845686_1].
- H2O + O-Phospho-L-homoserine -> Phosphate + L-Threonine in the cytosol. Threonine synthase (EC 4.2.3.1), encoded by thrC [WP_062845762_1].
- H2O + N-Succinyl-LL-2,6-diaminoheptanedioate -> LL-2,6-Diaminoheptanedioate + Succinate in the cytosol. Succinyl-diaminopimelate desuccinylase (EC 3.5.1.18), encoded by dapE [WP_062843980_1].
- LL-2,6-Diaminoheptanedioate <-> Meso-2,6-Diaminoheptanedioate in the cytosol. Diaminopimelate epimerase (EC 5.1.1.7), encoded by dapF [WP_062843664_1].
- Meso-2,6-Diaminoheptanedioate + H+ -> CO2 + L-Lysine in the cytosol. Diaminopimelate decarboxylase (EC 4.1.1.20), encoded by lysA [WP_062843663_1].

Subsystem: Threonine and Lysine Metabolism